Organism: Prevotella vespertina. Proteins placed by automatic annotation (unreviewed entries).

Sub-pathway: 3-deoxy-D-manno-octulosonate from D-ribulose 5-phosphate
Step 2 of 3: 3-deoxy-8-phosphooctulonate synthase (EC 2.5.1.55). Genes: kdsA (F0475_06310, A0A7C9LPP6)
  D-arabinose 5-phosphate + phosphoenolpyruvate + H2O = 3-deoxy-alpha-D-manno-2-octulosonate-8-phosphate + phosphate [RHEA:14053]

Pathway: 3-deoxy-D-manno-octulosonate biosynthesis (carbohydrate biosynthesis) in Prevotella vespertina.
